Tricarboxylic acid cycle in Vibrio hangzhouensis

Class: Carbohydrate metabolism. Proteins placed by automatic annotation (unreviewed entries).

Sub-pathway: isocitrate from oxaloacetate
Step 1 of 2: citrate synthase (unknown stereospecificity) (EC 2.3.3.16); citrate (Si)-synthase (EC 2.3.3.1). Genes: SAMN04488244_103286 (A0A1H5UQS5)
  oxaloacetate + acetyl-CoA + H2O = citrate + CoA + H(+) [RHEA:16845]
Step 1 of 2: citrate synthase (unknown stereospecificity) (EC 2.3.3.16); citrate (Si)-synthase (EC 2.3.3.1); 2-methylcitrate synthase (EC 2.3.3.5). Genes: SAMN04488244_105159 (A0A1H5W759)
  oxaloacetate + acetyl-CoA + H2O = citrate + CoA + H(+) [RHEA:16845]
  propanoyl-CoA + oxaloacetate + H2O = (2S,3S)-2-methylcitrate + CoA + H(+) [RHEA:23780]
Step 2 of 2: aconitate hydratase (EC 4.2.1.3). Genes: SAMN04488244_101155 (A0A1H5RWS3)
  citrate = D-threo-isocitrate [RHEA:10336]
Step 2 of 2: aconitate hydratase (EC 4.2.1.3); 2-methylisocitrate dehydratase (EC 4.2.1.99). Genes: SAMN04488244_10787 (A0A1H5XJF3)
  citrate = D-threo-isocitrate [RHEA:10336]
  (2S,3R)-3-hydroxybutane-1,2,3-tricarboxylate = 2-methyl-cis-aconitate + H2O [RHEA:17941]

Sub-pathway: succinate from succinyl-CoA (ligase route)
Step 1 of 1: succinate--CoA ligase (ADP-forming) (EC 6.2.1.5); succinate--CoA ligase (GDP-forming) (EC 6.2.1.4). Genes: sucC (SAMN04488244_103293, A0A1H5URG0), sucD (SAMN04488244_103294, A0A1H5UT66)
  succinate + ATP + CoA = succinyl-CoA + ADP + phosphate [RHEA:17661]
  GTP + succinate + CoA = succinyl-CoA + GDP + phosphate [RHEA:22120]

Sub-pathway: fumarate from succinate (eukaryal route)
Step 1 of 1: succinate dehydrogenase (EC 1.3.5.1). Genes: SAMN04488244_103289 (A0A1H5UR09)
  a quinone + succinate = fumarate + a quinol [RHEA:40523]

Not placed at a step:
Other members. Genes: SAMN04488244_103288 (A0A1H5UQW1)
